One subsystem of AGORA2 Corynebacterium accolens ATCC 49725, a genome-scale metabolic model of Corynebacterium accolens ATCC 49725, version 2.01: 119 reactions and 13 genes.

- 1-tetradecanoyl-sn-glycerol 3-phosphate + Tetradecanoyl-CoA (n-C14:0CoA) => CoA + 1,2-ditetradecanoyl-sn-glycerol 3-phosphate in the cytosol. myristoyl-1-acylglycerol-3-phosphate O-acyltransferase (EC 2.3.1.51), encoded by HMPREF0276_RS05170 or HMPREF0276_RS08595. MetaNetX MNXR94333.
- CTP + H+ + 1,2-ditetradecanoyl-sn-glycerol 3-phosphate => CDP-1,2-ditetradecanoylglycerol + Diphosphate in the cytosol. CDP-diacylglycerol synthetase (n-C14:0) (EC 2.7.7.41), encoded by HMPREF0276_RS05775. MetaNetX MNXR82152.
- CDP-1,2-ditetradecanoylglycerol + Glycerol 3-phosphate => CMP + H+ + Phosphatidylglycerophosphate (ditetradecanoyl, n-C14:0) in the cytosol. Phosphatidylglycerol synthase (n-C14:0) (EC 2.7.8.5), encoded by HMPREF0276_RS06005 or HMPREF0276_RS06390. MetaNetX MNXR69693.
- 1-hexadecanoyl-sn-glycerol 3-phosphate + Palmitoyl-CoA (n-C16:0CoA) => CoA + 1,2-dihexadecanoyl-sn-glycerol 3-phosphate in the cytosol. palmitoyl-1-acylglycerol-3-phosphate O-acyltransferase (EC 2.3.1.51), encoded by HMPREF0276_RS08595 or HMPREF0276_RS05170. MetaNetX MNXR94332.
- CTP + H+ + 1,2-dihexadecanoyl-sn-glycerol 3-phosphate => CDP-1,2-dihexadecanoylglycerol + Diphosphate in the cytosol. CDP-diacylglycerol synthetase (n-C16:0) (EC 2.7.7.41), encoded by HMPREF0276_RS05775. MetaNetX MNXR82153.
- CDP-1,2-dihexadecanoylglycerol + Glycerol 3-phosphate => CMP + H+ + Phosphatidylglycerophosphate (dihexadecanoyl, n-C16:0) in the cytosol. Phosphatidylglycerol synthase (n-C16:0) (EC 2.7.8.5), encoded by HMPREF0276_RS06005 or HMPREF0276_RS06390. MetaNetX MNXR69695.
- 1-anteisopentadecanoyl-sn-glycerol 3-phosphate (12-methyl-tetradecanoyl, anteiso-C15) + fa4coa,Anteiso-C15:0 CoA Anteisopentadecanoyl-CoA => CoA + H+ + 1,2-dianteisopentadecanoyl-sn-glycerol 3-phosphate (12-methyl-tetradecanoyl, anteiso-C15) in the cytosol. anteisopentadecanoyl-1-acylglycerol-3-phosphate O-acyltransferase (EC 2.3.1.51), encoded by HMPREF0276_RS05170 or HMPREF0276_RS08595. MetaNetX MNXR28675.
- CTP + H+ + 1,2-dianteisopentadecanoyl-sn-glycerol 3-phosphate (12-methyl-tetradecanoyl, anteiso-C15) => CDP-1,2-dianteisopentadecanoylglycerol (12-methyl-tetradecanoyl, anteiso-C15) + Diphosphate in the cytosol. anteisopentadecanoyl-phosphatidate cytidylyltransferase (EC 2.7.7.41), encoded by HMPREF0276_RS05775. MetaNetX MNXR80505.
- CDP-1,2-dianteisopentadecanoylglycerol (12-methyl-tetradecanoyl, anteiso-C15) + Glycerol 3-phosphate => CMP + H+ + Phosphatidylglycerophosphate (12-methyl-tetradecanoyl, anteiso-C15) in the cytosol. anteisopentadecanoyl-CDPdiacylglycerolsn-glycerol-3-phosphate 3-phosphatidyltransferase (EC 2.7.8.5), encoded by HMPREF0276_RS06390 or HMPREF0276_RS06005. MetaNetX MNXR28720.
- 1-isotetradecanoyl-sn-glycerol 3-phosphate (12-methyl-tridecanoyl, iso-C14) + fa1coa,Iso-C14:0 CoA Isotetradecanoyl-CoA => CoA + H+ + 1,2-diisotetradecanoyl-sn-glycerol 3-phosphate (12-methyl-tridecanoyl, iso-C14) in the cytosol. isotetradecanoyl-1-acylglycerol-3-phosphate O-acyltransferase (EC 2.3.1.51), encoded by HMPREF0276_RS05170 or HMPREF0276_RS08595. MetaNetX MNXR28673.
- CTP + H+ + 1,2-diisotetradecanoyl-sn-glycerol 3-phosphate (12-methyl-tridecanoyl, iso-C14) => CDP-1,2-diisotetradecanoylglycerol (12-methyl-tridecanoyl, iso-C14) + Diphosphate in the cytosol. isotetradecanoyl-phosphatidate cytidylyltransferase (EC 2.7.7.41), encoded by HMPREF0276_RS05775. MetaNetX MNXR80503.
- CDP-1,2-diisotetradecanoylglycerol (12-methyl-tridecanoyl, iso-C14) + Glycerol 3-phosphate => CMP + H+ + Phosphatidylglycerophosphate (12-methyltridecanoyl, iso-C14) in the cytosol. isotetradecanoyl-CDPdiacylglycerolsn-glycerol-3-phosphate 3-phosphatidyltransferase (EC 2.7.8.5), encoded by HMPREF0276_RS06005 or HMPREF0276_RS06390. MetaNetX MNXR28718.
- 1-isopentadecanoyl-sn-glycerol 3-phosphate (13-methyl-tetradecanoyl, iso-C15) + fa3coa,Iso-C15:0 CoA Isopentadecanoyl-CoA => CoA + H+ + 1,2-diisopentadecanoyl-sn-glycerol 3-phosphate (13-methyl-tetradecanoyl, iso-C15) in the cytosol. isopentadecanoyl-1-acylglycerol-3-phosphate O-acyltransferase (EC 2.3.1.51), encoded by HMPREF0276_RS08595 or HMPREF0276_RS05170. MetaNetX MNXR28674.
- CTP + H+ + 1,2-diisopentadecanoyl-sn-glycerol 3-phosphate (13-methyl-tetradecanoyl, iso-C15) => CDP-1,2-diisopentadecanoylglycerol (13-methyl-tetradecanoyl, iso-C15) + Diphosphate in the cytosol. isopentadecanoyl-phosphatidate cytidylyltransferase (EC 2.7.7.41), encoded by HMPREF0276_RS05775. MetaNetX MNXR80504.
- CDP-1,2-diisopentadecanoylglycerol (13-methyl-tetradecanoyl, iso-C15) + Glycerol 3-phosphate => CMP + H+ + Phosphatidylglycerophosphate (13-methyltetradecanoyl, iso-C15) in the cytosol. isopentadecanoyl-CDPdiacylglycerolsn-glycerol-3-phosphate 3-phosphatidyltransferase (EC 2.7.8.5), encoded by HMPREF0276_RS06005 or HMPREF0276_RS06390. MetaNetX MNXR28719.
- 1-isohexadecanoyl-sn-glycerol 3-phosphate (14-methyl-pentadecanoyl, iso-C16) + fa6coa,Iso-C16:0 CoA Isohexadecanoyl-CoA => CoA + H+ + 1,2-diisohexadecanoyl-sn-glycerol 3-phosphate (14-methyl-pentadecanoyl, iso-C16) in the cytosol. isohexadecanoyl-1-acylglycerol-3-phosphate O-acyltransferase (EC 2.3.1.51), encoded by HMPREF0276_RS05170 or HMPREF0276_RS08595. MetaNetX MNXR28676.
- CTP + H+ + 1,2-diisohexadecanoyl-sn-glycerol 3-phosphate (14-methyl-pentadecanoyl, iso-C16) => CDP-1,2-diisohexadecanoylglycerol (14-methyl-pentadecanoyl, iso-C16) + Diphosphate in the cytosol. isohexadecanoyl-phosphatidate cytidylyltransferase (EC 2.7.7.41), encoded by HMPREF0276_RS05775. MetaNetX MNXR80506.
- CDP-1,2-diisohexadecanoylglycerol (14-methyl-pentadecanoyl, iso-C16) + Glycerol 3-phosphate => CMP + H+ + Phosphatidylglycerophosphate (14-methylpentadecanoyl, iso-C16) in the cytosol. isohexadecanoyl-CDPdiacylglycerolsn-glycerol-3-phosphate 3-phosphatidyltransferase (EC 2.7.8.5), encoded by HMPREF0276_RS06005 or HMPREF0276_RS06390. MetaNetX MNXR28721.
- 1-acyl-sn-glycerol 3-phosphate(2-) + Dodecanoyl-ACP (n-C12:0ACP) => acyl carrier protein + 1,2-didodecanoyl-sn-glycerol 3-phosphate in the cytosol. 1-tetradecanoyl-sn-glycerol 3-phosphate O-acyltransferase (n-C12:0) (EC 2.3.1.51), encoded by HMPREF0276_RS05170 or HMPREF0276_RS08595. MetaNetX MNXR68311.
- 2-methylbutanoyl-CoA(4-) + acyl carrier protein <=> 2-methylbutanoyl-ACP,2-methylbutyryl-ACP + CoA in the cytosol. 2-methylbutanoyl-CoA[acyl-carrier-protein] transferase (EC 2.3.1.180), no gene assigned. MetaNetX MNXR53357.
- 14-methyl-hexa-decanoyl-ACP + CoA <=> acyl carrier protein + fa12coa,Anteiso-C17:0 CoA Anteisoheptadecanoyl-CoA in the cytosol. 14-methyl-hexa-decanoyl-ACP[acyl-carrier-protein] transferase (EC 2.3.1.180), no gene assigned. MetaNetX MNXR53361.
- 15-methyl-hexa-decanoyl-ACP + CoA <=> acyl carrier protein + fa11coa, Iso-C17:0 CoA Isoheptadecanoyl-CoA in the cytosol. 15-methyl-hexa-decanoyl-ACP[acyl-carrier-protein] transferase (EC 2.3.1.180), no gene assigned. MetaNetX MNXR53363.
- acyl carrier protein + Isovaleryl-CoA <=> 3-methylbutanoyl-ACP,isovaleryl-ACP + CoA in the cytosol. 3-methylbutanoyl-CoA[acyl-carrier-protein] transferase (EC 2.3.1.180), no gene assigned. MetaNetX MNXR53358.
- CoA + Octadecanoyl-ACP (n-C18:0ACP) <=> acyl carrier protein + Stearoyl-CoA (n-C18:0CoA) in the cytosol. stearyl-ACP[acyl-carrier-protein] transferase (EC 2.3.1.180), no gene assigned. MetaNetX MNXR53368.
- 1-octadecanoyl-sn-glycerol 3-phosphate + Stearoyl-CoA (n-C18:0CoA) => CoA + 1,2-dioctadecanoyl-sn-glycerol 3-phosphate in the cytosol. stearoyl-1-acylglycerol-3-phosphate O-acyltransferase (EC 2.3.1.51), encoded by HMPREF0276_RS05170 or HMPREF0276_RS08595. MetaNetX MNXR94334.
- CTP + H+ + 1,2-dioctadecanoyl-sn-glycerol 3-phosphate => CDP-1,2-dioctadecanoylglycerol + Diphosphate in the cytosol. CDP-diacylglycerol synthetase (n-C18:0) (EC 2.7.7.41), encoded by HMPREF0276_RS05775. MetaNetX MNXR82154.
- CDP-1,2-dioctadecanoylglycerol + Glycerol 3-phosphate => CMP + H+ + Phosphatidylglycerophosphate (dioctadecanoyl, n-C18:0) in the cytosol. Phosphatidylglycerol synthase (n-C18:0) (EC 2.7.8.5), encoded by HMPREF0276_RS06390 or HMPREF0276_RS06005. MetaNetX MNXR69698.
- H2O + Phosphatidylglycerophosphate (dioctadecanoyl, n-C18:0) => Phosphatidylglycerol (dioctadecanoyl, n-C18:0) + phosphate in the cytosol. phosphatidylglycerol phosphate phosphatase (n-C18:0) (EC 3.1.3.27), no gene assigned. MetaNetX MNXR69686.
- 2 Phosphatidylglycerol (dioctadecanoyl, n-C18:0) <=> cardiolipin (tetraoctadecanoyl, n-C18:0) + Glycerol in the cytosol. stearoyl-cardiolipin synthase (EC 2.7.8.-), encoded by HMPREF0276_RS07760. MetaNetX MNXR80555.
- 2 Phosphatidylglycerol (ditetradecanoyl, n-C14:0) <=> cardiolipin (tetratetradecanoyl, n-C14:0) + Glycerol in the cytosol. myristoyl-cardiolipin synthase (EC 2.7.8.-), encoded by HMPREF0276_RS07760. MetaNetX MNXR94338.
- 2 Phosphatidylglycerol (dihexadecanoyl, n-C16:0) <=> cardiolipin (tetrahexadecanoyl, n-C16:0) + Glycerol in the cytosol. palmitoyl-cardiolipin synthase (EC 2.7.8.-), encoded by HMPREF0276_RS07760. MetaNetX MNXR80553.
- 2 Phosphatidylglycerol (12-methyl-tetradecanoyl, anteiso-C15) <=> cardiolipin (12-methyl-tetradecanoyl, anteiso-C15) + Glycerol in the cytosol. anteisopentadecanoyl-cardiolipin synthase (EC 2.7.8.-), encoded by HMPREF0276_RS07760. MetaNetX MNXR80560.
- 2 Phosphatidylglycerol (14-methyl-hexadecanoyl, anteiso-C17) <=> cardiolipin (14-methyl-hexadecanoyl, anteiso-C17) + Glycerol in the cytosol. anteisoheptadecanoyl-cardiolipin synthase (EC 2.7.8.-), encoded by HMPREF0276_RS07760. MetaNetX MNXR80557.
- 2 Phosphatidylglycerol (12-methyltridecanoyl, iso-C14) <=> cardiolipin (12-methyl-tridecanoyl, iso-C14) + Glycerol in the cytosol. isotetradecanoyl-cardiolipin synthase (EC 2.7.8.-), encoded by HMPREF0276_RS07760. MetaNetX MNXR80558.
- 2 Phosphatidylglycerol (13-methyltetradecanoyl, iso-C15) <=> cardiolipin (13-methyl-tetradecanoyl, iso-C15) + Glycerol in the cytosol. isopentadecanoyl-cardiolipin synthase (EC 2.7.8.-), encoded by HMPREF0276_RS07760. MetaNetX MNXR80559.
- 2 Phosphatidylglycerol (14-methylpentadecanoyl, iso-C16) <=> cardiolipin (14-methyl-pentadecanoyl, iso-C16) + Glycerol in the cytosol. isohexadecanoyl-cardiolipin synthase (EC 2.7.8.-), encoded by HMPREF0276_RS07760. MetaNetX MNXR80561.
- 2 Phosphatidylglycerol (15-methyl-hexadecanoyl, iso-C17) <=> cardiolipin (15-methyl-hexadecanoyl, iso-C17) + Glycerol in the cytosol. isoheptadecanoyl-cardiolipin synthase (EC 2.7.8.-), encoded by HMPREF0276_RS07760. MetaNetX MNXR80556.
- ATP + Glycerol => ADP + Glycerol 3-phosphate + H+ in the cytosol. Glycerol Kinase (EC 2.7.1.30), encoded by HMPREF0276_RS08610. Rhea 21647; KEGG R00847; MetaNetX MNXR100348.
- Glycerol 3-phosphate + Octadecanoyl-ACP (n-C18:0ACP) => 1-octadecanoyl-sn-glycerol 3-phosphate + acyl carrier protein in the cytosol. glycerol-3-phosphate acyltransferase (C18:0) (EC 2.3.1.15), no gene assigned. MetaNetX MNXR82926.
- 1-octadecanoyl-sn-glycerol 3-phosphate + Octadecanoyl-ACP (n-C18:0ACP) => acyl carrier protein + 1,2-dioctadecanoyl-sn-glycerol 3-phosphate in the cytosol. 1-octadecanoyl-sn-glycerol 3-phosphate O-acyltransferase (n-C18:0) (EC 2.3.1.51), encoded by HMPREF0276_RS05170 or HMPREF0276_RS08595. MetaNetX MNXR81586.
- 1-octadecanoyl-sn-glycerol 3-phosphate + H2O => Glycerol 3-phosphate + H+ + octadecanoate (n-C18:0) in the cytosol. Lysophospholipase L1 (2-acylglycerophosphotidate, n-C18:0) (EC 3.1.1.5), encoded by HMPREF0276_RS05825. MetaNetX MNXR69336.
- fa12coa,Anteiso-C17:0 CoA Anteisoheptadecanoyl-CoA + Glycerol 3-phosphate => 1-anteisoheptadecanoyl-sn-glycerol 3-phosphate (14-methyl-hexadecanoyl, anteiso-C17) + CoA in the cytosol. anteisoheptadecanoyl-glycerol-3-phosphate O-acyltransferase (EC 2.3.1.15), no gene assigned. MetaNetX MNXR28663.
- 1-anteisoheptadecanoyl-sn-glycerol 3-phosphate (14-methyl-hexadecanoyl, anteiso-C17) + fa12coa,Anteiso-C17:0 CoA Anteisoheptadecanoyl-CoA => CoA + 1,2-dianteisoheptadecanoyl-sn-glycerol 3-phosphate (14-methyl-hexadecanoyl, anteiso-C17) in the cytosol. anteisoheptadecanoyl-1-acylglycerol-3-phosphate O-acyltransferase (EC 2.3.1.51), encoded by HMPREF0276_RS05170 or HMPREF0276_RS08595. MetaNetX MNXR28671.
- CTP + H+ + 1,2-dianteisoheptadecanoyl-sn-glycerol 3-phosphate (14-methyl-hexadecanoyl, anteiso-C17) => CDP-1,2-dianteisoheptadecanoylglycerol (14-methyl-hexadecanoyl, anteiso-C17) + Diphosphate in the cytosol. anteisoheptadecanoyl-phosphatidate cytidylyltransferase (EC 2.7.7.41), encoded by HMPREF0276_RS05775. MetaNetX MNXR80502.
- CDP-1,2-dianteisoheptadecanoylglycerol (14-methyl-hexadecanoyl, anteiso-C17) + Glycerol 3-phosphate => CMP + H+ + Phosphatidylglycerophosphate (14-methyl-hexadecanoyl, anteiso-C17) in the cytosol. anteisoheptadecanoyl-CDPdiacylglycerolsn-glycerol-3-phosphate 3-phosphatidyltransferase (EC 2.7.8.5), encoded by HMPREF0276_RS06005 or HMPREF0276_RS06390. MetaNetX MNXR28717.
- H2O + Phosphatidylglycerophosphate (14-methyl-hexadecanoyl, anteiso-C17) => Phosphatidylglycerol (14-methyl-hexadecanoyl, anteiso-C17) + phosphate in the cytosol. anteisoheptadecanoyl-Phosphatidylglycerophosphate phosphohydrolase (EC 3.1.3.27), no gene assigned. MetaNetX MNXR28723.
- CDP-1,2-dianteisoheptadecanoylglycerol (14-methyl-hexadecanoyl, anteiso-C17) + L-serine => CMP + H+ + Phosphatidylserine (14-methyl-hexadecanoyl, anteiso-C17) in the cytosol. anteisoheptadecanoyl-CDPdiacylglycerol-serine O-phosphatidyltransferase (EC 2.7.8.8), no gene assigned. MetaNetX MNXR28684.
- H+ + Phosphatidylserine (14-methyl-hexadecanoyl, anteiso-C17) => CO2 + Phosphatidylethanolamine (14-methyl-hexadecanoyl, anteiso-C17) in the cytosol. anteisoheptadecanoyl-phosphatidylserine decarboxylase (EC 4.1.1.65), no gene assigned. MetaNetX MNXR28690.
- Glycerol 3-phosphate + fa11coa, Iso-C17:0 CoA Isoheptadecanoyl-CoA => 1-isoheptadecanoyl-sn-glycerol 3-phosphate (15-methyl-hexadecanoyl, iso-C17) + CoA in the cytosol. isoheptadecanoyl-glycerol-3-phosphate O-acyltransferase (EC 2.3.1.15), no gene assigned. MetaNetX MNXR28662.
- 1-isoheptadecanoyl-sn-glycerol 3-phosphate (15-methyl-hexadecanoyl, iso-C17) + fa11coa, Iso-C17:0 CoA Isoheptadecanoyl-CoA => CoA + 1,2-diisoheptadecanoyl-sn-glycerol 3-phosphate (15-methyl-hexadecanoyl, iso-C17) in the cytosol. isoheptadecanoyl-1-acylglycerol-3-phosphate O-acyltransferase (EC 2.3.1.51), encoded by HMPREF0276_RS08595 or HMPREF0276_RS05170. MetaNetX MNXR28672.
- CTP + H+ + 1,2-diisoheptadecanoyl-sn-glycerol 3-phosphate (15-methyl-hexadecanoyl, iso-C17) => CDP-1,2-diisoheptadecanoylglycerol (15-methyl-hexadecanoyl, iso-C17) + Diphosphate in the cytosol. isoheptadecanoyl-phosphatidate cytidylyltransferase (EC 2.7.7.41), encoded by HMPREF0276_RS05775. MetaNetX MNXR80501.
- CDP-1,2-diisoheptadecanoylglycerol (15-methyl-hexadecanoyl, iso-C17) + Glycerol 3-phosphate => CMP + H+ + Phosphatidylglycerophosphate (15-methyl-hexadecanoyl, iso-C17) in the cytosol. isoheptadecanoyl-CDPdiacylglycerolsn-glycerol-3-phosphate 3-phosphatidyltransferase (EC 2.7.8.5), encoded by HMPREF0276_RS06390 or HMPREF0276_RS06005. MetaNetX MNXR28716.
- H2O + Phosphatidylglycerophosphate (15-methyl-hexadecanoyl, iso-C17) => Phosphatidylglycerol (15-methyl-hexadecanoyl, iso-C17) + phosphate in the cytosol. isoheptadecanoyl-Phosphatidylglycerophosphate phosphohydrolase (EC 3.1.3.27), no gene assigned. MetaNetX MNXR28722.
- CDP-1,2-diisoheptadecanoylglycerol (15-methyl-hexadecanoyl, iso-C17) + L-serine => CMP + H+ + Phosphatidylserine (15-methyl-hexadecanoyl, iso-C17) in the cytosol. isoheptadecanoyl-CDPdiacylglycerol-serine O-phosphatidyltransferase (EC 2.7.8.8), no gene assigned. MetaNetX MNXR28683.
- H+ + Phosphatidylserine (15-methyl-hexadecanoyl, iso-C17) => CO2 + Phosphatidylethanolamine (15-methyl-hexadecanoyl, iso-C17) in the cytosol. isoheptadecanoyl-phosphatidylserine decarboxylase (EC 4.1.1.65), no gene assigned. MetaNetX MNXR28689.
- CTP + Glycerol 3-phosphate + H+ => CDPglycerol + Diphosphate in the cytosol. glycerol-3-phosphate cytidylyltransferase (EC 2.7.7.39), no gene assigned. MetaNetX MNXR99874.
- Glycerol 3-phosphate + NAD+ <=> Dihydroxyacetone phosphate + H+ + NADH in the cytosol. Glycerol-3-Phosphate Dehydrogenase (NAD) (EC 1.1.1.94), encoded by HMPREF0276_RS10805. MetaNetX MNXR2438.
- Dihydroxyacetone phosphate + H2O => glycerone + phosphate in the cytosol. Alkaline Phosphatase (EC 3.1.3.1), encoded by HMPREF0276_RS00205 or HMPREF0276_RS05415. MetaNetX MNXR662.
- Glycerol 3-phosphate + NADP+ => Dihydroxyacetone phosphate + H+ + NADPH in the cytosol. glycerol-3-phosphate dehydrogenase (NADP) (EC 1.1.1.94), encoded by HMPREF0276_RS10805. Rhea 11099; KEGG R00844; MetaNetX MNXR99877.
- CDP-1,2-didodecanoylglycerol + Glycerol 3-phosphate => CMP + H+ + Phosphatidylglycerophosphate (didodecanoyl, n-C12:0) in the cytosol. Phosphatidylglycerol synthase (n-C12:0) (EC 2.7.8.5), encoded by HMPREF0276_RS06005 or HMPREF0276_RS06390. MetaNetX MNXR69692.
- CDP-1,2-ditetradec-7-enoylglycerol + Glycerol 3-phosphate => CMP + H+ + Phosphatidylglycerophosphate (ditetradec-7-enoyl, n-C14:1) in the cytosol. Phosphatidylglycerol synthase (n-C14:1) (EC 2.7.8.5), encoded by HMPREF0276_RS06390 or HMPREF0276_RS06005. MetaNetX MNXR69694.
- CDP-1,2-dihexadec-9-enoylglycerol + Glycerol 3-phosphate => CMP + H+ + Phosphatidylglycerophosphate (dihexadec-9-enoyl, n-C16:1) in the cytosol. Phosphatidylglycerol synthase (n-C16:1) (EC 2.7.8.5), encoded by HMPREF0276_RS06005 or HMPREF0276_RS06390. MetaNetX MNXR69697.
- CDP-1,2-dioctadec-11-enoylglycerol + Glycerol 3-phosphate => CMP + H+ + Phosphatidylglycerophosphate (dioctadec-11-enoyl, n-C18:1) in the cytosol. Phosphatidylglycerol synthase (n-C18:1) (EC 2.7.8.5), encoded by HMPREF0276_RS06390 or HMPREF0276_RS06005. MetaNetX MNXR69699.
- CDP-1,2-dioctadecanoylglycerol + L-serine => CMP + H+ + phosphatidylserine (dioctadecanoyl, n-C18:0) in the cytosol. Phosphatidylserine syntase (n-C18:0) (EC 2.7.8.8), no gene assigned. MetaNetX MNXR69817.
- H+ + phosphatidylserine (dioctadecanoyl, n-C18:0) => CO2 + phosphatidylethanolamine (dioctadecanoyl, n-C18:0) in the cytosol. Phosphatidylserine decarboxylase (n-C18:0) (EC 4.1.1.65), no gene assigned. MetaNetX MNXR69806.
- CTP + H+ + 1,2-didodecanoyl-sn-glycerol 3-phosphate => CDP-1,2-didodecanoylglycerol + Diphosphate in the cytosol. CDP-diacylglycerol synthetase (n-C12:0) (EC 2.7.7.41), encoded by HMPREF0276_RS05775. MetaNetX MNXR68647.
- 1-tetradecanoyl-sn-glycerol 3-phosphate + Myristoyl-ACP (n-C14:0ACP) => acyl carrier protein + 1,2-ditetradecanoyl-sn-glycerol 3-phosphate in the cytosol. 1-tetradecanoyl-sn-glycerol 3-phosphate O-acyltransferase (n-C14:0) (EC 2.3.1.51), encoded by HMPREF0276_RS05170 or HMPREF0276_RS08595. MetaNetX MNXR81582.
- 1-tetradec-7-enoyl-sn-glycerol 3-phosphate + cis-tetradec-7-enoyl-[acyl-carrier protein] (n-C14:1) => acyl carrier protein + 1,2-ditetradec-7-enoyl-sn-glycerol 3-phosphate in the cytosol. 1-tetradec-7-enoyl-sn-glycerol 3-phosphate O-acyltransferase (n-C14:1) (EC 2.3.1.51), encoded by HMPREF0276_RS08595 or HMPREF0276_RS05170. MetaNetX MNXR68313.
- CTP + H+ + 1,2-ditetradec-7-enoyl-sn-glycerol 3-phosphate => CDP-1,2-ditetradec-7-enoylglycerol + Diphosphate in the cytosol. CDP-diacylglycerol synthetase (n-C14:1) (EC 2.7.7.41), encoded by HMPREF0276_RS05775. MetaNetX MNXR68649.
- 1-hexadecanoyl-sn-glycerol 3-phosphate + Palmitoyl-ACP (n-C16:0ACP) => acyl carrier protein + 1,2-dihexadecanoyl-sn-glycerol 3-phosphate in the cytosol. 1-hexadecanoyl-sn-glycerol 3-phosphate O-acyltransferase (n-C16:0) (EC 2.3.1.51), encoded by HMPREF0276_RS08595 or HMPREF0276_RS05170. MetaNetX MNXR81583.
- 1-hexadec-9-enoyl-sn-glycerol 3-phosphate + cis-hexadec-9-enoyl-[acyl-carrier protein] (n-C16:1) => acyl carrier protein + 1,2-dihexadec-9-enoyl-sn-glycerol 3-phosphate in the cytosol. 1-hexadec-7-enoyl-sn-glycerol 3-phosphate O-acyltransferase (n-C16:1) (EC 2.3.1.51), encoded by HMPREF0276_RS08595 or HMPREF0276_RS05170. MetaNetX MNXR81585.
- CTP + H+ + 1,2-dihexadec-9-enoyl-sn-glycerol 3-phosphate => CDP-1,2-dihexadec-9-enoylglycerol + Diphosphate in the cytosol. CDP-diacylglycerol synthetase (n-C16:1) (EC 2.7.7.41), encoded by HMPREF0276_RS05775. MetaNetX MNXR68652.
- 1-octadec-11-enoyl-sn-glycerol 3-phosphate + cis-octadec-11-enoyl-[acyl-carrier protein] (n-C18:1) => acyl carrier protein + 1,2-dioctadec-11-enoyl-sn-glycerol 3-phosphate in the cytosol. 1-octadec-7-enoyl-sn-glycerol 3-phosphate O-acyltransferase (n-C18:1) (EC 2.3.1.51), encoded by HMPREF0276_RS08595 or HMPREF0276_RS05170. MetaNetX MNXR81588.
- CTP + H+ + 1,2-dioctadec-11-enoyl-sn-glycerol 3-phosphate => CDP-1,2-dioctadec-11-enoylglycerol + Diphosphate in the cytosol. CDP-diacylglycerol synthetase (n-C18:1) (EC 2.7.7.41), encoded by HMPREF0276_RS05775. MetaNetX MNXR68654.
- ATP + CoA + Pimelate => AMP + Pimeloyl-CoA + Diphosphate in the cytosol. 6-carboxyhexanoate-CoA ligase (EC 6.2.1.14), encoded by HMPREF0276_RS04785. MetaNetX MNXR1141.
- sn-Glycero-3-phosphocholine + H2O => Choline + Glycerol 3-phosphate + H+ in the cytosol. Glycerophosphodiester Phosphodiesterase (Glycerophosphocholine) (EC 3.1.4.2, 3.1.4.46), encoded by HMPREF0276_RS08540. Rhea 16064; KEGG R01030; MetaNetX MNXR100410.
- 1-acyl-sn-glycerol 3-phosphate(2-) + H2O => laurate + Glycerol 3-phosphate + H+ in the cytosol. Lysophospholipase L1 (2-acylglycerophosphotidate, n-C12:0) (EC 3.1.1.5), encoded by HMPREF0276_RS05825. MetaNetX MNXR3269.
- 1-tetradecanoyl-sn-glycerol 3-phosphate + H2O => Glycerol 3-phosphate + H+ + tetradecanoate (n-C14:0) in the cytosol. Lysophospholipase L1 (2-acylglycerophosphotidate, n-C14:0) (EC 3.1.1.5), encoded by HMPREF0276_RS05825. MetaNetX MNXR3270.
- 1-tetradec-7-enoyl-sn-glycerol 3-phosphate + H2O => Glycerol 3-phosphate + H+ + tetradecenoate (n-C14:1) in the cytosol. Lysophospholipase L1 (2-acylglycerophosphotidate, n-C14:1) (EC 3.1.1.5), encoded by HMPREF0276_RS05825. MetaNetX MNXR69333.
- 1-hexadecanoyl-sn-glycerol 3-phosphate + H2O => Glycerol 3-phosphate + H+ + Hexadecanoate (n-C16:0) in the cytosol. Lysophospholipase L1 (2-acylglycerophosphotidate, n-C16:0) (EC 3.1.1.5), encoded by HMPREF0276_RS05825. MetaNetX MNXR69334.
- 1-hexadec-9-enoyl-sn-glycerol 3-phosphate + H2O => Glycerol 3-phosphate + H+ + Hexadecenoate (n-C16:1) in the cytosol. Lysophospholipase L1 (2-acylglycerophosphotidate, n-C16:1) (EC 3.1.1.5), encoded by HMPREF0276_RS05825. MetaNetX MNXR80380.
- 1-octadec-11-enoyl-sn-glycerol 3-phosphate + H2O => Glycerol 3-phosphate + H+ + octadecenoate (n-C18:1) in the cytosol. Lysophospholipase L1 (2-acylglycerophosphotidate, n-C18:1) (EC 3.1.1.5), encoded by HMPREF0276_RS05825. MetaNetX MNXR69337.
- 1-Acyl-sn-glycero-3-phosphoethanolamine (n-C12:0) + H2O => laurate + sn-Glycero-3-phosphoethanolamine + H+ in the cytosol. Lysophospholipase L1 (2-acylglycerophosphoethanolamine, n-C12:0) (EC 3.1.1.5), encoded by HMPREF0276_RS05825. MetaNetX MNXR94194.
- sn-Glycero-3-phosphoethanolamine + H2O => Ethanolamine + Glycerol 3-phosphate + H+ in the cytosol. Glycerophosphodiester phosphodiesterase (Glycerophosphoethanolamine) (EC 3.1.4.46), encoded by HMPREF0276_RS08540. MetaNetX MNXR2803.
- 1-Acyl-sn-glycero-3-phosphoethanolamine (n-C14:0) + H2O => sn-Glycero-3-phosphoethanolamine + H+ + tetradecanoate (n-C14:0) in the cytosol. Lysophospholipase L1 (2-acylglycerophosphoethanolamine, n-C14:0) (EC 3.1.1.5), encoded by HMPREF0276_RS05825. MetaNetX MNXR3277.
- 1-Acyl-sn-glycero-3-phosphoethanolamine (n-C14:1) + H2O => sn-Glycero-3-phosphoethanolamine + H+ + tetradecenoate (n-C14:1) in the cytosol. Lysophospholipase L1 (2-acylglycerophosphoethanolamine, n-C14:1) (EC 3.1.1.5), encoded by HMPREF0276_RS05825. MetaNetX MNXR94195.
- 1-Acyl-sn-glycero-3-phosphoethanolamine (n-C16:0) + H2O => sn-Glycero-3-phosphoethanolamine + H+ + Hexadecanoate (n-C16:0) in the cytosol. Lysophospholipase L1 (2-acylglycerophosphoethanolamine, n-C16:0) (EC 3.1.1.5), encoded by HMPREF0276_RS05825. MetaNetX MNXR3279.
- 1-Acyl-sn-glycero-3-phosphoethanolamine (n-C16:1) + H2O => sn-Glycero-3-phosphoethanolamine + H+ + Hexadecenoate (n-C16:1) in the cytosol. Lysophospholipase L1 (2-acylglycerophosphoethanolamine, n-C16:1) (EC 3.1.1.5), encoded by HMPREF0276_RS05825. MetaNetX MNXR94196.
- 1-Acyl-sn-glycero-3-phosphoethanolamine (n-C18:0) + H2O => sn-Glycero-3-phosphoethanolamine + H+ + octadecanoate (n-C18:0) in the cytosol. Lysophospholipase L1 (2-acylglycerophosphoethanolamine, n-C18:0) (EC 3.1.1.5), encoded by HMPREF0276_RS05825. MetaNetX MNXR80382.
- 1-Acyl-sn-glycero-3-phosphoethanolamine (n-C18:1) + H2O => sn-Glycero-3-phosphoethanolamine + H+ + octadecenoate (n-C18:1) in the cytosol. Lysophospholipase L1 (2-acylglycerophosphoethanolamine, n-C18:1) (EC 3.1.1.5), encoded by HMPREF0276_RS05825. MetaNetX MNXR80383.
- 1-Acyl-sn-glycero-3-phosphoglycerol (n-C12:0) + H2O => laurate + Glycerophosphoglycerol + H+ in the cytosol. Lysophospholipase L1 (2-acylglycerophosphoglycerol, n-C12:0) (EC 3.1.1.5), encoded by HMPREF0276_RS05825. MetaNetX MNXR94197.
- Glycerophosphoglycerol + H2O => Glycerol 3-phosphate + Glycerol + H+ in the cytosol. Glycerophosphodiester phosphodiesterase (Glycerophosphoglycerol) (EC 3.1.4.46), encoded by HMPREF0276_RS08540. MetaNetX MNXR69183.
- 1-Acyl-sn-glycero-3-phosphoglycerol (n-C14:0) + H2O => Glycerophosphoglycerol + H+ + tetradecanoate (n-C14:0) in the cytosol. Lysophospholipase L1 (2-acylglycerophosphoglycerol, n-C14:0) (EC 3.1.1.5), encoded by HMPREF0276_RS05825. MetaNetX MNXR94198.
- 1-Acyl-sn-glycero-3-phosphoglycerol (n-C14:1) + H2O => Glycerophosphoglycerol + H+ + tetradecenoate (n-C14:1) in the cytosol. Lysophospholipase L1 (2-acylglycerophosphoglycerol, n-C14:1) (EC 3.1.1.5), encoded by HMPREF0276_RS05825. MetaNetX MNXR94199.
- 1-Acyl-sn-glycero-3-phosphoglycerol (n-C16:0) + H2O => Glycerophosphoglycerol + H+ + Hexadecanoate (n-C16:0) in the cytosol. Lysophospholipase L1 (2-acylglycerophosphoglycerol, n-C16:0) (EC 3.1.1.5), encoded by HMPREF0276_RS05825. MetaNetX MNXR94200.
- 1-Acyl-sn-glycero-3-phosphoglycerol (n-C16:1) + H2O => Glycerophosphoglycerol + H+ + Hexadecenoate (n-C16:1) in the cytosol. Lysophospholipase L1 (2-acylglycerophosphoglycerol, n-C16:1) (EC 3.1.1.5), encoded by HMPREF0276_RS05825. MetaNetX MNXR94201.
- 1-Acyl-sn-glycero-3-phosphoglycerol (n-C18:0) + H2O => Glycerophosphoglycerol + H+ + octadecanoate (n-C18:0) in the cytosol. Lysophospholipase L1 (2-acylglycerophosphoglycerol, n-C18:0) (EC 3.1.1.5), encoded by HMPREF0276_RS05825. MetaNetX MNXR94202.
- 1-Acyl-sn-glycero-3-phosphoglycerol (n-C18:1) + H2O => Glycerophosphoglycerol + H+ + octadecenoate (n-C18:1) in the cytosol. Lysophospholipase L1 (2-acylglycerophosphoglycerol, n-C18:1) (EC 3.1.1.5), encoded by HMPREF0276_RS05825. MetaNetX MNXR69346.
- 2-dodecanoyl-sn-glycerol 3-phosphate + H2O => laurate + Glycerol 3-phosphate + 2 H+ in the cytosol. Lysophospholipase L2 (2-acylglycerophosphotidate, n-C12:0) (EC 3.1.1.5), encoded by HMPREF0276_RS05825. MetaNetX MNXR69347.
- 2-tetradecanoyl-sn-glycerol 3-phosphate + H2O => Glycerol 3-phosphate + 2 H+ + tetradecanoate (n-C14:0) in the cytosol. Lysophospholipase L2 (2-acylglycerophosphotidate, n-C14:0) (EC 3.1.1.5), encoded by HMPREF0276_RS05825. MetaNetX MNXR69348.
- 2-tetradec-7-enoyl-sn-glycerol 3-phosphate + H2O => Glycerol 3-phosphate + 2 H+ + tetradecenoate (n-C14:1) in the cytosol. Lysophospholipase L2 (2-acylglycerophosphotidate, n-C14:1) (EC 3.1.1.5), encoded by HMPREF0276_RS05825. MetaNetX MNXR69349.
- 2-hexadecanoyl-sn-glycerol 3-phosphate + H2O => Glycerol 3-phosphate + 2 H+ + Hexadecanoate (n-C16:0) in the cytosol. Lysophospholipase L2 (2-acylglycerophosphotidate, n-C16:0) (EC 3.1.1.5), encoded by HMPREF0276_RS05825. MetaNetX MNXR83224.
- 2-hexadec-9-enoyl-sn-glycerol 3-phosphate + H2O => Glycerol 3-phosphate + 2 H+ + Hexadecenoate (n-C16:1) in the cytosol. Lysophospholipase L2 (2-acylglycerophosphotidate, n-C16:1) (EC 3.1.1.5), encoded by HMPREF0276_RS05825. MetaNetX MNXR80385.
- 2-octadecanoyl-sn-glycerol 3-phosphate + H2O => Glycerol 3-phosphate + 2 H+ + octadecanoate (n-C18:0) in the cytosol. Lysophospholipase L2 (2-acylglycerophosphotidate, n-C18:0) (EC 3.1.1.5), encoded by HMPREF0276_RS05825. MetaNetX MNXR83225.
- 2-octadec-11-enoyl-sn-glycerol 3-phosphate + H2O => Glycerol 3-phosphate + 2 H+ + octadecenoate (n-C18:1) in the cytosol. Lysophospholipase L2 (2-acylglycerophosphotidate, n-C18:1) (EC 3.1.1.5), encoded by HMPREF0276_RS05825. MetaNetX MNXR69352.
- 2-Acyl-sn-glycero-3-phosphoethanolamine (n-C12:0) + H2O => laurate + sn-Glycero-3-phosphoethanolamine + H+ in the cytosol. Lysophospholipase L2 (2-acylglycerophosphoethanolamine, n-C12:0) (EC 3.1.1.5), encoded by HMPREF0276_RS05825. MetaNetX MNXR94217.
- 2-Acyl-sn-glycero-3-phosphoethanolamine (n-C14:0) + H2O => sn-Glycero-3-phosphoethanolamine + H+ + tetradecanoate (n-C14:0) in the cytosol. Lysophospholipase L2 (2-acylglycerophosphoethanolamine, n-C14:0) (EC 3.1.1.5), encoded by HMPREF0276_RS05825. MetaNetX MNXR3312.
- 2-Acyl-sn-glycero-3-phosphoethanolamine (n-C14:1) + H2O => sn-Glycero-3-phosphoethanolamine + H+ + tetradecenoate (n-C14:1) in the cytosol. Lysophospholipase L2 (2-acylglycerophosphoethanolamine, n-C14:1) (EC 3.1.1.5), encoded by HMPREF0276_RS05825. MetaNetX MNXR94218.
- 2-Acyl-sn-glycero-3-phosphoethanolamine (n-C16:0) + H2O => sn-Glycero-3-phosphoethanolamine + H+ + Hexadecanoate (n-C16:0) in the cytosol. Lysophospholipase L2 (2-acylglycerophosphoethanolamine, n-C16:0) (EC 3.1.1.5), encoded by HMPREF0276_RS05825. MetaNetX MNXR69370.
- 2-Acyl-sn-glycero-3-phosphoethanolamine (n-C16:1) + H2O => sn-Glycero-3-phosphoethanolamine + H+ + Hexadecenoate (n-C16:1) in the cytosol. Lysophospholipase L2 (2-acylglycerophosphoethanolamine, n-C16:1) (EC 3.1.1.5), encoded by HMPREF0276_RS05825. MetaNetX MNXR94219.
- 2-Acyl-sn-glycero-3-phosphoethanolamine (n-C18:0) + H2O => sn-Glycero-3-phosphoethanolamine + H+ + octadecanoate (n-C18:0) in the cytosol. Lysophospholipase L2 (2-acylglycerophosphoethanolamine, n-C18:0) (EC 3.1.1.5), encoded by HMPREF0276_RS05825. MetaNetX MNXR69371.
- 2-Acyl-sn-glycero-3-phosphoethanolamine (n-C18:1) + H2O => sn-Glycero-3-phosphoethanolamine + H+ + octadecenoate (n-C18:1) in the cytosol. Lysophospholipase L2 (2-acylglycerophosphoethanolamine, n-C18:1) (EC 3.1.1.5), encoded by HMPREF0276_RS05825. MetaNetX MNXR94220.
- 2-Acyl-sn-glycero-3-phosphoglycerol (n-C12:0) + H2O => laurate + Glycerophosphoglycerol + H+ in the cytosol. Lysophospholipase L2 (2-acylglycerophosphoglycerol, n-C12:0) (EC 3.1.1.5), encoded by HMPREF0276_RS05825. MetaNetX MNXR94221.
- 2-Acyl-sn-glycero-3-phosphoglycerol (n-C14:0) + H2O => Glycerophosphoglycerol + H+ + tetradecanoate (n-C14:0) in the cytosol. Lysophospholipase L2 (2-acylglycerophosphoglycerol, n-C14:0) (EC 3.1.1.5), encoded by HMPREF0276_RS05825. MetaNetX MNXR94222.
- 2-Acyl-sn-glycero-3-phosphoglycerol (n-C14:1) + H2O => Glycerophosphoglycerol + H+ + tetradecenoate (n-C14:1) in the cytosol. Lysophospholipase L2 (2-acylglycerophosphoglycerol, n-C14:1) (EC 3.1.1.5), encoded by HMPREF0276_RS05825. MetaNetX MNXR94223.
- 2-Acyl-sn-glycero-3-phosphoglycerol (n-C16:0) + H2O => Glycerophosphoglycerol + H+ + Hexadecanoate (n-C16:0) in the cytosol. Lysophospholipase L2 (2-acylglycerophosphoglycerol, n-C16:0) (EC 3.1.1.5), encoded by HMPREF0276_RS05825. MetaNetX MNXR94224.
- 2-Acyl-sn-glycero-3-phosphoglycerol (n-C16:1) + H2O => Glycerophosphoglycerol + H+ + Hexadecenoate (n-C16:1) in the cytosol. Lysophospholipase L2 (2-acylglycerophosphoglycerol, n-C16:1) (EC 3.1.1.5), encoded by HMPREF0276_RS05825. MetaNetX MNXR94225.
- 2-Acyl-sn-glycero-3-phosphoglycerol (n-C18:0) + H2O => Glycerophosphoglycerol + H+ + octadecanoate (n-C18:0) in the cytosol. Lysophospholipase L2 (2-acylglycerophosphoglycerol, n-C18:0) (EC 3.1.1.5), encoded by HMPREF0276_RS05825. MetaNetX MNXR94226.
- 2-Acyl-sn-glycero-3-phosphoglycerol (n-C18:1) + H2O => Glycerophosphoglycerol + H+ + octadecenoate (n-C18:1) in the cytosol. Lysophospholipase L2 (2-acylglycerophosphoglycerol, n-C18:1) (EC 3.1.1.5), encoded by HMPREF0276_RS05825. MetaNetX MNXR94227.

Subsystem: Glycerophospholipid metabolism